LOC106301884 targets (part 3 of 3)
Brassica oleracea, PlantRegMap

Genes with the motif in their promoter, continued:
LOC106328232 LOC106328246 LOC106328250 LOC106328265 LOC106328275 LOC106328283 LOC106328296 LOC106328304 LOC106328305 LOC106328308 LOC106328320 LOC106328321 LOC106328346 LOC106328367 LOC106328380 LOC106328381 LOC106328390 LOC106328402 LOC106328404 LOC106328406 LOC106328413 LOC106328421 LOC106328432 LOC106328436 LOC106328437
LOC106328438 LOC106328445 LOC106328460 LOC106328471 LOC106328484 LOC106328492 LOC106328529 LOC106328530 LOC106328535 LOC106328537 LOC106328543 LOC106328544 LOC106328552 LOC106328563 LOC106328577 LOC106328588 LOC106328593 LOC106328606 LOC106328623 LOC106328624 LOC106328668 LOC106328674 LOC106328676 LOC106328678 LOC106328682
LOC106328691 LOC106328692 LOC106328693 LOC106328713 LOC106328717 LOC106328734 LOC106328741 LOC106328750 LOC106328752 LOC106328755 LOC106328758 LOC106328759 LOC106328774 LOC106328780 LOC106328782 LOC106328786 LOC106328790 LOC106328800 LOC106328802 LOC106328811 LOC106328825 LOC106328844 LOC106328846 LOC106328856 LOC106328859
LOC106328860 LOC106328898 LOC106328904 LOC106328914 LOC106328946 LOC106329000 LOC106329007 LOC106329015 LOC106329019 LOC106329030 LOC106329032 LOC106329068 LOC106329073 LOC106329080 LOC106329081 LOC106329089 LOC106329101 LOC106329157 LOC106329161 LOC106329180 LOC106329215 LOC106329220 LOC106329240 LOC106329269 LOC106329275
LOC106329283 LOC106329285 LOC106329297 LOC106329306 LOC106329315 LOC106329321 LOC106329325 LOC106329329 LOC106329359 LOC106329360 LOC106329365 LOC106329381 LOC106329408 LOC106329411 LOC106329441 LOC106329445 LOC106329452 LOC106329465 LOC106329469 LOC106329473 LOC106329481 LOC106329482 LOC106329483 LOC106329492 LOC106329501
LOC106329535 LOC106329551 LOC106329575 LOC106329598 LOC106329615 LOC106329630 LOC106329639 LOC106329672 LOC106329676 LOC106329683 LOC106329684 LOC106329690 LOC106329696 LOC106329697 LOC106329699 LOC106329714 LOC106329715 LOC106329735 LOC106329737 LOC106329746 LOC106329752 LOC106329755 LOC106329759 LOC106329787 LOC106329789
LOC106329808 LOC106329810 LOC106329811 LOC106329834 LOC106329843 LOC106329860 LOC106329910 LOC106329917 LOC106329923 LOC106329926 LOC106329934 LOC106329936 LOC106329954 LOC106329963 LOC106329991 LOC106329994 LOC106330005 LOC106330007 LOC106330036 LOC106330043 LOC106330046 LOC106330047 LOC106330058 LOC106330085 LOC106330086
LOC106330093 LOC106330096 LOC106330125 LOC106330169 LOC106330182 LOC106330191 LOC106330203 LOC106330208 LOC106330209 LOC106330215 LOC106330217 LOC106330244 LOC106330249 LOC106330262 LOC106330283 LOC106330290 LOC106330298 LOC106330307 LOC106330327 LOC106330348 LOC106330360 LOC106330377 LOC106330390 LOC106330406 LOC106330416
LOC106330440 LOC106330447 LOC106330452 LOC106330456 LOC106330461 LOC106330462 LOC106330465 LOC106330475 LOC106330484 LOC106330489 LOC106330495 LOC106330523 LOC106330533 LOC106330542 LOC106330543 LOC106330547 LOC106330557 LOC106330562 LOC106330563 LOC106330565 LOC106330568 LOC106330571 LOC106330588 LOC106330591 LOC106330607
LOC106330615 LOC106330618 LOC106330650 LOC106330687 LOC106330692 LOC106330695 LOC106330696 LOC106330699 LOC106330709 LOC106330710 LOC106330711 LOC106330717 LOC106330718 LOC106330721 LOC106330733 LOC106330737 LOC106330742 LOC106330744 LOC106330747 LOC106330759 LOC106330774 LOC106330778 LOC106330784 LOC106330787 LOC106330789
LOC106330795 LOC106330802 LOC106330803 LOC106330807 LOC106330840 LOC106330846 LOC106330855 LOC106330856 LOC106330862 LOC106330865 LOC106330868 LOC106330870 LOC106330887 LOC106330896 LOC106330903 LOC106330920 LOC106330924 LOC106330937 LOC106330946 LOC106330950 LOC106330954 LOC106330958 LOC106330960 LOC106330961 LOC106330981
LOC106330990 LOC106331001 LOC106331029 LOC106331058 LOC106331069 LOC106331082 LOC106331083 LOC106331089 LOC106331093 LOC106331100 LOC106331108 LOC106331121 LOC106331122 LOC106331129 LOC106331142 LOC106331145 LOC106331147 LOC106331149 LOC106331152 LOC106331156 LOC106331179 LOC106331182 LOC106331206 LOC106331214 LOC106331222
LOC106331230 LOC106331231 LOC106331235 LOC106331237 LOC106331255 LOC106331259 LOC106331260 LOC106331264 LOC106331276 LOC106331279 LOC106331305 LOC106331323 LOC106331324 LOC106331331 LOC106331345 LOC106331382 LOC106331388 LOC106331437 LOC106331473 LOC106331481 LOC106331487 LOC106331490 LOC106331491 LOC106331500 LOC106331508
LOC106331510 LOC106331547 LOC106331569 LOC106331579 LOC106331593 LOC106331595 LOC106331596 LOC106331598 LOC106331610 LOC106331620 LOC106331621 LOC106331629 LOC106331667 LOC106331674 LOC106331683 LOC106331686 LOC106331691 LOC106331693 LOC106331708 LOC106331709 LOC106331715 LOC106331717 LOC106331737 LOC106331738 LOC106331753
LOC106331763 LOC106331769 LOC106331790 LOC106331791 LOC106331798 LOC106331805 LOC106331814 LOC106331821 LOC106331833 LOC106331850 LOC106331854 LOC106331873 LOC106331875 LOC106331879 LOC106331884 LOC106331900 LOC106331917 LOC106331918 LOC106331934 LOC106331952 LOC106331966 LOC106331970 LOC106331971 LOC106331983 LOC106331985
LOC106331987 LOC106331989 LOC106332030 LOC106332031 LOC106332033 LOC106332046 LOC106332054 LOC106332091 LOC106332107 LOC106332113 LOC106332115 LOC106332117 LOC106332133 LOC106332140 LOC106332145 LOC106332146 LOC106332147 LOC106332149 LOC106332162 LOC106332172 LOC106332173 LOC106332176 LOC106332179 LOC106332180 LOC106332187
LOC106332196 LOC106332200 LOC106332206 LOC106332209 LOC106332214 LOC106332232 LOC106332233 LOC106332236 LOC106332238 LOC106332248 LOC106332250 LOC106332251 LOC106332254 LOC106332262 LOC106332280 LOC106332285 LOC106332319 LOC106332320 LOC106332328 LOC106332335 LOC106332345 LOC106332392 LOC106332409 LOC106332427 LOC106332429
LOC106332433 LOC106332443 LOC106332487 LOC106332490 LOC106332497 LOC106332513 LOC106332560 LOC106332568 LOC106332583 LOC106332590 LOC106332593 LOC106332602 LOC106332608 LOC106332632 LOC106332643 LOC106332646 LOC106332664 LOC106332674 LOC106332690 LOC106332700 LOC106332714 LOC106332724 LOC106332744 LOC106332752 LOC106332755
LOC106332767 LOC106332776 LOC106332795 LOC106332796 LOC106332806 LOC106332811 LOC106332818 LOC106332820 LOC106332834 LOC106332835 LOC106332840 LOC106332846 LOC106332847 LOC106332852 LOC106332853 LOC106332858 LOC106332898 LOC106332901 LOC106332914 LOC106332915 LOC106332940 LOC106332963 LOC106332978 LOC106332987 LOC106332990
LOC106333002 LOC106333005 LOC106333033 LOC106333045 LOC106333054 LOC106333057 LOC106333060 LOC106333062 LOC106333067 LOC106333085 LOC106333118 LOC106333132 LOC106333149 LOC106333157 LOC106333167 LOC106333182 LOC106333206 LOC106333213 LOC106333247 LOC106333252 LOC106333261 LOC106333264 LOC106333272 LOC106333282 LOC106333291
LOC106333330 LOC106333337 LOC106333352 LOC106333355 LOC106333358 LOC106333359 LOC106333372 LOC106333378 LOC106333437 LOC106333454 LOC106333476 LOC106333502 LOC106333528 LOC106333562 LOC106333568 LOC106333580 LOC106333583 LOC106333601 LOC106333609 LOC106333610 LOC106333639 LOC106333649 LOC106333652 LOC106333670 LOC106333682
LOC106333690 LOC106333695 LOC106333696 LOC106333716 LOC106333728 LOC106333730 LOC106333744 LOC106333760 LOC106333769 LOC106333775 LOC106333779 LOC106333787 LOC106333795 LOC106333801 LOC106333804 LOC106333809 LOC106333825 LOC106333835 LOC106333845 LOC106333857 LOC106333863 LOC106333870 LOC106333884 LOC106333892 LOC106333902
LOC106333916 LOC106333933 LOC106333939 LOC106333940 LOC106333941 LOC106333964 LOC106333974 LOC106333983 LOC106333984 LOC106333991 LOC106334003 LOC106334011 LOC106334014 LOC106334024 LOC106334075 LOC106334090 LOC106334096 LOC106334100 LOC106334126 LOC106334130 LOC106334138 LOC106334139 LOC106334147 LOC106334151 LOC106334174
LOC106334181 LOC106334189 LOC106334198 LOC106334201 LOC106334214 LOC106334229 LOC106334233 LOC106334249 LOC106334258 LOC106334268 LOC106334276 LOC106334278 LOC106334295 LOC106334300 LOC106334304 LOC106334308 LOC106334309 LOC106334314 LOC106334325 LOC106334348 LOC106334352 LOC106334379 LOC106334388 LOC106334430 LOC106334445
LOC106334452 LOC106334453 LOC106334458 LOC106334460 LOC106334476 LOC106334483 LOC106334489 LOC106334491 LOC106334519 LOC106334529 LOC106334533 LOC106334536 LOC106334557 LOC106334564 LOC106334566 LOC106334578 LOC106334582 LOC106334588 LOC106334590 LOC106334602 LOC106334624 LOC106334630 LOC106334655 LOC106334662 LOC106334663
LOC106334672 LOC106334675 LOC106334686 LOC106334691 LOC106334706 LOC106334712 LOC106334719 LOC106334721 LOC106334756 LOC106334780 LOC106334781 LOC106334784 LOC106334793 LOC106334803 LOC106334818 LOC106334846 LOC106334848 LOC106334850 LOC106334858 LOC106334865 LOC106334898 LOC106334901 LOC106334910 LOC106334916 LOC106334933
LOC106334935 LOC106334949 LOC106334965 LOC106334987 LOC106334989 LOC106335003 LOC106335007 LOC106335008 LOC106335020 LOC106335028 LOC106335033 LOC106335036 LOC106335044 LOC106335046 LOC106335055 LOC106335060 LOC106335064 LOC106335067 LOC106335075 LOC106335080 LOC106335082 LOC106335083 LOC106335087 LOC106335090 LOC106335094
LOC106335098 LOC106335114 LOC106335120 LOC106335150 LOC106335156 LOC106335158 LOC106335163 LOC106335164 LOC106335165 LOC106335190 LOC106335234 LOC106335239 LOC106335246 LOC106335250 LOC106335257 LOC106335280 LOC106335284 LOC106335297 LOC106335304 LOC106335309 LOC106335311 LOC106335322 LOC106335334 LOC106335340 LOC106335347
LOC106335351 LOC106335354 LOC106335365 LOC106335377 LOC106335383 LOC106335403 LOC106335421 LOC106335423 LOC106335428 LOC106335432 LOC106335450 LOC106335454 LOC106335458 LOC106335470 LOC106335471 LOC106335486 LOC106335487 LOC106335497 LOC106335499 LOC106335501 LOC106335516 LOC106335533 LOC106335535 LOC106335569 LOC106335581
LOC106335599 LOC106335600 LOC106335608 LOC106335613 LOC106335625 LOC106335629 LOC106335644 LOC106335672 LOC106335690 LOC106335713 LOC106335714 LOC106335733 LOC106335734 LOC106335777 LOC106335784 LOC106335787 LOC106335793 LOC106335796 LOC106335815 LOC106335825 LOC106335826 LOC106335828 LOC106335834 LOC106335860 LOC106335866
LOC106335875 LOC106335895 LOC106335912 LOC106335913 LOC106335915 LOC106335923 LOC106335926 LOC106335932 LOC106335936 LOC106335951 LOC106335952 LOC106335953 LOC106335960 LOC106335976 LOC106336004 LOC106336010 LOC106336011 LOC106336012 LOC106336016 LOC106336023 LOC106336033 LOC106336034 LOC106336036 LOC106336048 LOC106336055
LOC106336064 LOC106336097 LOC106336102 LOC106336110 LOC106336116 LOC106336120 LOC106336129 LOC106336140 LOC106336149 LOC106336158 LOC106336175 LOC106336177 LOC106336179 LOC106336192 LOC106336219 LOC106336220 LOC106336232 LOC106336234 LOC106336267 LOC106336268 LOC106336272 LOC106336277 LOC106336281 LOC106336309 LOC106336314
LOC106336315 LOC106336334 LOC106336355 LOC106336376 LOC106336380 LOC106336394 LOC106336395 LOC106336410 LOC106336418 LOC106336424 LOC106336425 LOC106336432 LOC106336439 LOC106336459 LOC106336463 LOC106336471 LOC106336478 LOC106336484 LOC106336499 LOC106336504 LOC106336505 LOC106336506 LOC106336512 LOC106336513 LOC106336523
LOC106336528 LOC106336547 LOC106336551 LOC106336584 LOC106336592 LOC106336597 LOC106336600 LOC106336606 LOC106336610 LOC106336618 LOC106336650 LOC106336651 LOC106336655 LOC106336656 LOC106336660 LOC106336677 LOC106336695 LOC106336699 LOC106336705 LOC106336709 LOC106336710 LOC106336720 LOC106336733 LOC106336746 LOC106336748
LOC106336758 LOC106336768 LOC106336770 LOC106336776 LOC106336777 LOC106336791 LOC106336824 LOC106336825 LOC106336830 LOC106336838 LOC106336860 LOC106336862 LOC106336865 LOC106336881 LOC106336882 LOC106336911 LOC106336912 LOC106336913 LOC106336919 LOC106336928 LOC106336929 LOC106336931 LOC106336932 LOC106336956 LOC106336970
LOC106336998 LOC106337008 LOC106337010 LOC106337011 LOC106337014 LOC106337024 LOC106337036 LOC106337054 LOC106337067 LOC106337072 LOC106337085 LOC106337093 LOC106337094 LOC106337096 LOC106337102 LOC106337111 LOC106337138 LOC106337139 LOC106337159 LOC106337160 LOC106337172 LOC106337179 LOC106337196 LOC106337212 LOC106337228
LOC106337235 LOC106337236 LOC106337245 LOC106337247 LOC106337253 LOC106337263 LOC106337272 LOC106337275 LOC106337281 LOC106337284 LOC106337287 LOC106337295 LOC106337298 LOC106337302 LOC106337307 LOC106337321 LOC106337335 LOC106337353 LOC106337354 LOC106337375 LOC106337382 LOC106337409 LOC106337410 LOC106337428 LOC106337436
LOC106337445 LOC106337447 LOC106337450 LOC106337471 LOC106337475 LOC106337477 LOC106337478 LOC106337492 LOC106337503 LOC106337504 LOC106337508 LOC106337530 LOC106337580 LOC106337587 LOC106337610 LOC106337612 LOC106337616 LOC106337621 LOC106337636 LOC106337638 LOC106337646 LOC106337670 LOC106337678 LOC106337680 LOC106337688
LOC106337691 LOC106337701 LOC106337717 LOC106337720 LOC106337773 LOC106337790 LOC106337797 LOC106337807 LOC106337808 LOC106337822 LOC106337824 LOC106337835 LOC106337836 LOC106337839 LOC106337855 LOC106337860 LOC106337868 LOC106337877 LOC106337883 LOC106337884 LOC106337888 LOC106337891 LOC106337897 LOC106337901 LOC106337909
LOC106337911 LOC106337927 LOC106337936 LOC106337947 LOC106337970 LOC106337979 LOC106337983 LOC106337998 LOC106338003 LOC106338012 LOC106338034 LOC106338048 LOC106338062 LOC106338089 LOC106338103 LOC106338115 LOC106338124 LOC106338131 LOC106338132 LOC106338167 LOC106338168 LOC106338170 LOC106338171 LOC106338190 LOC106338218
LOC106338222 LOC106338238 LOC106338252 LOC106338254 LOC106338259 LOC106338271 LOC106338282 LOC106338370 LOC106338381 LOC106338394 LOC106338395 LOC106338396 LOC106338413 LOC106338415 LOC106338418 LOC106338429 LOC106338439 LOC106338499 LOC106338535 LOC106338542 LOC106338547 LOC106338555 LOC106338566 LOC106338573 LOC106338582
LOC106338595 LOC106338597 LOC106338600 LOC106338618 LOC106338619 LOC106338629 LOC106338632 LOC106338634 LOC106338640 LOC106338641 LOC106338644 LOC106338655 LOC106338670 LOC106338672 LOC106338686 LOC106338695 LOC106338709 LOC106338710 LOC106338722 LOC106338729 LOC106338733 LOC106338742 LOC106338746 LOC106338750 LOC106338758
LOC106338765 LOC106338767 LOC106338768 LOC106338802 LOC106338807 LOC106338837 LOC106338846 LOC106338851 LOC106338876 LOC106338877 LOC106338884 LOC106338899 LOC106338900 LOC106338901 LOC106338915 LOC106338929 LOC106338933 LOC106338944 LOC106338964 LOC106338971 LOC106338976 LOC106338979 LOC106339001 LOC106339043 LOC106339050
LOC106339061 LOC106339065 LOC106339066 LOC106339075 LOC106339094 LOC106339097 LOC106339110 LOC106339117 LOC106339120 LOC106339162 LOC106339176 LOC106339177 LOC106339190 LOC106339192 LOC106339196 LOC106339197 LOC106339204 LOC106339220 LOC106339230 LOC106339231 LOC106339232 LOC106339233 LOC106339243 LOC106339248 LOC106339256
LOC106339261 LOC106339283 LOC106339284 LOC106339291 LOC106339300 LOC106339319 LOC106339336 LOC106339337 LOC106339349 LOC106339360 LOC106339365 LOC106339370 LOC106339373 LOC106339381 LOC106339392 LOC106339394 LOC106339404 LOC106339408 LOC106339409 LOC106339418 LOC106339420 LOC106339435 LOC106339437 LOC106339446 LOC106339465
LOC106339467 LOC106339474 LOC106339484 LOC106339487 LOC106339506 LOC106339518 LOC106339520 LOC106339521 LOC106339523 LOC106339531 LOC106339541 LOC106339544 LOC106339547 LOC106339562 LOC106339577 LOC106339587 LOC106339594 LOC106339598 LOC106339638 LOC106339640 LOC106339658 LOC106339664 LOC106339676 LOC106339692 LOC106339715
LOC106339718 LOC106339729 LOC106339736 LOC106339737 LOC106339744 LOC106339750 LOC106339787 LOC106339788 LOC106339793 LOC106339799 LOC106339814 LOC106339842 LOC106339849 LOC106339850 LOC106339851 LOC106339855 LOC106339890 LOC106339911 LOC106339912 LOC106339919 LOC106339923 LOC106339936 LOC106339954 LOC106339959 LOC106339965
LOC106339979 LOC106339981 LOC106340001 LOC106340038 LOC106340047 LOC106340068 LOC106340070 LOC106340078 LOC106340080 LOC106340093 LOC106340103 LOC106340111 LOC106340150 LOC106340152 LOC106340174 LOC106340175 LOC106340177 LOC106340187 LOC106340198 LOC106340200 LOC106340207 LOC106340252 LOC106340298 LOC106340301 LOC106340306
LOC106340322 LOC106340323 LOC106340325 LOC106340343 LOC106340363 LOC106340403 LOC106340415 LOC106340431 LOC106340433 LOC106340436 LOC106340464 LOC106340490 LOC106340540 LOC106340543 LOC106340549 LOC106340568 LOC106340587 LOC106340634 LOC106340639 LOC106340641 LOC106340644 LOC106340651 LOC106340652 LOC106340702 LOC106340727
LOC106340733 LOC106340739 LOC106340750 LOC106340753 LOC106340814 LOC106340824 LOC106340831 LOC106340894 LOC106340899 LOC106340936 LOC106340959 LOC106340962 LOC106340969 LOC106340985 LOC106341025 LOC106341030 LOC106341031 LOC106341043 LOC106341044 LOC106341048 LOC106341062 LOC106341065 LOC106341078 LOC106341079 LOC106341090
LOC106341093 LOC106341096 LOC106341098 LOC106341110 LOC106341131 LOC106341138 LOC106341160 LOC106341171 LOC106341180 LOC106341182 LOC106341186 LOC106341187 LOC106341201 LOC106341203 LOC106341218 LOC106341219 LOC106341222 LOC106341230 LOC106341237 LOC106341245 LOC106341252 LOC106341260 LOC106341262 LOC106341266 LOC106341287
LOC106341302 LOC106341323 LOC106341343 LOC106341369 LOC106341377 LOC106341380 LOC106341402 LOC106341405 LOC106341430 LOC106341438 LOC106341454 LOC106341477 LOC106341486 LOC106341490 LOC106341491 LOC106341494 LOC106341502 LOC106341541 LOC106341543 LOC106341565 LOC106341572 LOC106341580 LOC106341601 LOC106341606 LOC106341683
LOC106341690 LOC106341691 LOC106341692 LOC106341705 LOC106341708 LOC106341713 LOC106341723 LOC106341726 LOC106341741 LOC106341763 LOC106341769 LOC106341773 LOC106341783 LOC106341802 LOC106341814 LOC106341823 LOC106341828 LOC106341838 LOC106341844 LOC106341861 LOC106341865 LOC106341870 LOC106341872 LOC106341894 LOC106341895
LOC106341897 LOC106341898 LOC106341899 LOC106341904 LOC106341914 LOC106341933 LOC106341945 LOC106341946 LOC106341960 LOC106341965 LOC106341975 LOC106341978 LOC106341986 LOC106341988 LOC106341990 LOC106341994 LOC106342005 LOC106342007 LOC106342009 LOC106342015 LOC106342016 LOC106342027 LOC106342029 LOC106342052 LOC106342068
LOC106342091 LOC106342099 LOC106342104 LOC106342105 LOC106342109 LOC106342112 LOC106342132 LOC106342154 LOC106342190 LOC106342208 LOC106342209 LOC106342211 LOC106342216 LOC106342226 LOC106342236 LOC106342238 LOC106342266 LOC106342310 LOC106342319 LOC106342323 LOC106342339 LOC106342345 LOC106342359 LOC106342365 LOC106342376
LOC106342378 LOC106342383 LOC106342407 LOC106342411 LOC106342412 LOC106342429 LOC106342434 LOC106342463 LOC106342468 LOC106342488 LOC106342494 LOC106342498 LOC106342500 LOC106342510 LOC106342511 LOC106342513 LOC106342514 LOC106342524 LOC106342531 LOC106342534 LOC106342546 LOC106342566 LOC106342571 LOC106342587 LOC106342591
LOC106342594 LOC106342595 LOC106342604 LOC106342616 LOC106342619 LOC106342634 LOC106342637 LOC106342648 LOC106342660 LOC106342679 LOC106342691 LOC106342697 LOC106342706 LOC106342715 LOC106342720 LOC106342744 LOC106342745 LOC106342747 LOC106342749 LOC106342751 LOC106342754 LOC106342761 LOC106342763 LOC106342773 LOC106342779
LOC106342788 LOC106342796 LOC106342797 LOC106342814 LOC106342815 LOC106342824 LOC106342836 LOC106342843 LOC106342846 LOC106342853 LOC106342884 LOC106342892 LOC106342902 LOC106342931 LOC106342936 LOC106342942 LOC106342965 LOC106342971 LOC106342983 LOC106342985 LOC106342993 LOC106342997 LOC106343002 LOC106343008 LOC106343017
LOC106343052 LOC106343061 LOC106343082 LOC106343084 LOC106343087 LOC106343098 LOC106343104 LOC106343120 LOC106343143 LOC106343164 LOC106343166 LOC106343182 LOC106343202 LOC106343209 LOC106343213 LOC106343219 LOC106343223 LOC106343227 LOC106343234 LOC106343248 LOC106343252 LOC106343254 LOC106343259 LOC106343271 LOC106343302
LOC106343328 LOC106343334 LOC106343339 LOC106343341 LOC106343368 LOC106343378 LOC106343398 LOC106343405 LOC106343421 LOC106343427 LOC106343430 LOC106343431 LOC106343435 LOC106343438 LOC106343463 LOC106343464 LOC106343475 LOC106343485 LOC106343487 LOC106343494 LOC106343507 LOC106343515 LOC106343517 LOC106343518 LOC106343519
LOC106343531 LOC106343553 LOC106343556 LOC106343580 LOC106343588 LOC106343602 LOC106343617 LOC106343621 LOC106343637 LOC106343638 LOC106343642 LOC106343666 LOC106343698 LOC106343707 LOC106343715 LOC106343719 LOC106343725 LOC106343735 LOC106343747 LOC106343750 LOC106343757 LOC106343760 LOC106343761 LOC106343765 LOC106343769
LOC106343770 LOC106343786 LOC106343794 LOC106343806 LOC106343811 LOC106343815 LOC106343817 LOC106343837 LOC106343839 LOC106343848 LOC106343849 LOC106343850 LOC106343858 LOC106343860 LOC106343862 LOC106343864 LOC106343865 LOC106343882 LOC106343897 LOC106343915 LOC106343921 LOC106343937 LOC106343951 LOC106343961 LOC106343969
LOC106343970 LOC106343976 LOC106343982 LOC106343990 LOC106343991 LOC106343995 LOC106344008 LOC106344015 LOC106344019 LOC106344021 LOC106344026 LOC106344030 LOC106344031 LOC106344042 LOC106344044 LOC106344057 LOC106344068 LOC106344089 LOC106344139 LOC106344145 LOC106344147 LOC106344150 LOC106344185 LOC106344187 LOC106344192
LOC106344225 LOC106344247 LOC106344248 LOC106344257 LOC106344266 LOC106344272 LOC106344278 LOC106344280 LOC106344282 LOC106344323 LOC106344325 LOC106344349 LOC106344353 LOC106344382 LOC106344383 LOC106344393 LOC106344403 LOC106344407 LOC106344417 LOC106344431 LOC106344443 LOC106344452 LOC106344456 LOC106344466 LOC106344491
LOC106344494 LOC106344497 LOC106344509 LOC106344515 LOC106344538 LOC106344543 LOC106344546 LOC106344562 LOC106344568 LOC106344570 LOC106344583 LOC106344592 LOC106344602 LOC106344638 LOC106344639 LOC106344644 LOC106344654 LOC106344660 LOC106344662 LOC106344663 LOC106344664 LOC106344671 LOC106344684 LOC106344689 LOC106344725
LOC106344726 LOC106344756 LOC106344767 LOC106344771 LOC106344774 LOC106344780 LOC106344784 LOC106344786 LOC106344787 LOC106344795 LOC106344816 LOC106344817 LOC106344828 LOC106344838 LOC106344840 LOC106344843 LOC106344850 LOC106344858 LOC106344868 LOC106344874 LOC106344875 LOC106344878 LOC106344884 LOC106344895 LOC106344932
LOC106344946 LOC106344967 LOC106344980 LOC106344981 LOC106344985 LOC106344998 LOC106345008 LOC106345011 LOC106345016 LOC106345036 LOC106345041 LOC106345053 LOC106345057 LOC106345059 LOC106345076 LOC106345084 LOC106345100 LOC106345101 LOC106345139 nad2 nad3 nad4L orf100b orf116 orf311
TRNAA-AGC TRNAA-CGC TRNAA-UGC TRNAC-GCA TRNAD-GUC TRNAE-CUC TRNAE-UUC TRNAF-GAA TRNAG-CCC TRNAG-GCC TRNAG-UCC TRNAH-GUG TRNAI-AAU TRNAI-UAU TRNAK-CUU TRNAK-UUU TRNAL-AAG TRNAL-CAA TRNAL-CAG TRNAM-CAU TRNAN-GUU TRNAP-AGG TRNAP-UGG TRNAQ-CUG TRNAQ-UUG
TRNAR-ACG TRNAR-CCU TRNAR-UCU TRNAS-AGA TRNAS-CGA TRNAS-GCU TRNAS-UGA TRNAT-AGU TRNAT-UGU TRNAV-AAC TRNAV-CAC TRNAV-UAC TRNAW-CCA trnC trnQ
